# Secondary metabolism > phenolics > flavonoid biosynthesis > flavanones

Organism: Punica granatum
Source: MapMan bin assignment (PLAZA 5.0)

Secondary metabolism > phenolics > flavonoid biosynthesis > flavanones > chalcone isomerase (4):
- PGR044G1348
- PGR044G1755
- PGR142G2050
- PGR142G2065

Identifier: 9.2.2.3
Parent bin: Secondary metabolism > phenolics > flavonoid biosynthesis
Child terms with annotated genes: Secondary metabolism > phenolics > flavonoid biosynthesis > flavanones > chalcone isomerase (4)
